XMP biosynthesis via de novo pathway in Kibdelosporangium phytohabitans

Class: Purine metabolism. Proteins placed by automatic annotation (unreviewed entries).

Sub-pathway: XMP from IMP
Step 1 of 1: IMP dehydrogenase (EC 1.1.1.205). Genes: guaB (AOZ06_41765, A0A0N9IC75), guaB (AOZ06_49260, A0A0N9IEG9)
  IMP + NAD(+) + H2O = XMP + NADH + H(+) [RHEA:11708]
